# Aminoacyl-tRNA biosynthesis - Mucilaginibacter sabulilitoris
KEGG pathway msab00970
Organism: Mucilaginibacter sabulilitoris (Prokaryotes > Bacteria > Bacteroidota > Mucilaginibacter)
Derived from the reference map by orthology, which does not show that the pathway is active here.
Class: Genetic Information Processing > Translation

Reactions:
  L-Tyrosine => L-Tyrosyl-tRNA(Tyr). ATP + L-Tyrosine + tRNA(Tyr) <=> AMP + Diphosphate + L-Tyrosyl-tRNA(Tyr) (R02918, EC 6.1.1.1). Catalysed by tyrosyl-tRNA synthetase: tyrS (SNE25_27240).
  L-Alanine => L-Alanyl-tRNA. ATP + L-Alanine + tRNA(Ala) <=> AMP + Diphosphate + L-Alanyl-tRNA (R03038, EC 6.1.1.7). Catalysed by alanyl-tRNA synthetase: alaS (SNE25_25045).
  L-Arginine => L-Arginyl-tRNA(Arg). ATP + L-Arginine + tRNA(Arg) <=> AMP + Diphosphate + L-Arginyl-tRNA(Arg) (R03646, EC 6.1.1.19). Catalysed by arginyl-tRNA synthetase: argS (SNE25_15170), argS (SNE25_15710).
  L-Asparagine => L-Asparaginyl-tRNA(Asn). ATP + L-Asparagine + tRNA(Asn) <=> AMP + Diphosphate + L-Asparaginyl-tRNA(Asn) (R03648, EC 6.1.1.22). Catalysed by asparaginyl-tRNA synthetase: asnS (SNE25_06085).
  L-Asparaginyl-tRNA(Asn) => L-Aspartyl-tRNA(Asn). L-Asparaginyl-tRNA(Asn) + L-Glutamate + Orthophosphate + ADP <=> L-Aspartyl-tRNA(Asn) + L-Glutamine + ATP + H2O (R04212, EC 6.3.5.6). Catalysed by aspartyl-tRNA(Asn)/glutamyl-tRNA(Gln) amidotransferase subunit A: gatA (SNE25_29765); aspartyl-tRNA(Asn)/glutamyl-tRNA(Gln) amidotransferase subunit B: gatB (SNE25_25035); aspartyl-tRNA(Asn)/glutamyl-tRNA(Gln) amidotransferase subunit C: gatC (SNE25_14330).
  L-Cysteine => L-Cysteinyl-tRNA(Cys). ATP + L-Cysteine + tRNA(Cys) <=> AMP + Diphosphate + L-Cysteinyl-tRNA(Cys) (R03650, EC 6.1.1.16). Catalysed by cysteinyl-tRNA synthetase: cysS (SNE25_00715).
  L-Glutamine => Glutaminyl-tRNA. ATP + L-Glutamine + tRNA(Gln) <=> AMP + Diphosphate + Glutaminyl-tRNA (R03652, EC 6.1.1.18). Catalysed by glutaminyl-tRNA synthetase: SNE25_02665.
  Glutaminyl-tRNA => L-Glutamyl-tRNA(Gln). Glutaminyl-tRNA + L-Glutamate + Orthophosphate + ADP <=> L-Glutamyl-tRNA(Gln) + L-Glutamine + ATP + H2O (R03905, EC 6.3.5.7). Catalysed by aspartyl-tRNA(Asn)/glutamyl-tRNA(Gln) amidotransferase subunit A: gatA; aspartyl-tRNA(Asn)/glutamyl-tRNA(Gln) amidotransferase subunit B: gatB; aspartyl-tRNA(Asn)/glutamyl-tRNA(Gln) amidotransferase subunit C: gatC.
  Glycine => Glycyl-tRNA(Gly). ATP + Glycine + tRNA(Gly) <=> AMP + Diphosphate + Glycyl-tRNA(Gly) (R03654, EC 6.1.1.14). Catalysed by glycyl-tRNA synthetase: SNE25_08080.
  L-Histidine => L-Histidyl-tRNA(His). ATP + L-Histidine + tRNA(His) <=> AMP + Diphosphate + L-Histidyl-tRNA(His) (R03655, EC 6.1.1.21). Catalysed by histidyl-tRNA synthetase: hisS (SNE25_01220).
  L-Isoleucine => L-Isoleucyl-tRNA(Ile). ATP + L-Isoleucine + tRNA(Ile) <=> AMP + Diphosphate + L-Isoleucyl-tRNA(Ile) (R03656, EC 6.1.1.5). Catalysed by isoleucyl-tRNA synthetase: ileS (SNE25_00440).
  L-Leucine => L-Leucyl-tRNA. ATP + L-Leucine + tRNA(Leu) <=> AMP + Diphosphate + L-Leucyl-tRNA (R03657, EC 6.1.1.4). Catalysed by leucyl-tRNA synthetase: leuS (SNE25_06505).
  L-Lysine => L-Lysyl-tRNA. ATP + L-Lysine + tRNA(Lys) <=> AMP + Diphosphate + L-Lysyl-tRNA (R03658, EC 6.1.1.6). Catalysed by lysyl-tRNA synthetase, class II: lysS (SNE25_14860).
  L-Methionine => L-Methionyl-tRNA. ATP + L-Methionine + tRNA(Met) <=> AMP + Diphosphate + L-Methionyl-tRNA (R03659, EC 6.1.1.10). Catalysed by methionyl-tRNA synthetase: metG (SNE25_02945).
  L-Methionyl-tRNA + 10-Formyltetrahydrofolate <=> Tetrahydrofolate + N-Formylmethionyl-tRNA (R03940, EC 2.1.2.9). Catalysed by methionyl-tRNA formyltransferase: SNE25_15915, fmt (SNE25_27570).
  L-Phenylalanine => L-Phenylalanyl-tRNA(Phe). ATP + L-Phenylalanine + tRNA(Phe) <=> AMP + Diphosphate + L-Phenylalanyl-tRNA(Phe) (R03660, EC 6.1.1.20). Catalysed by phenylalanyl-tRNA synthetase alpha chain: pheS (SNE25_31620); phenylalanyl-tRNA synthetase beta chain: pheT (SNE25_08255).
  L-Proline => L-Prolyl-tRNA(Pro). ATP + L-Proline + tRNA(Pro) <=> AMP + Diphosphate + L-Prolyl-tRNA(Pro) (R03661, EC 6.1.1.15). Catalysed by prolyl-tRNA synthetase: proS (SNE25_26565).
  L-Serine => L-Seryl-tRNA(Ser). ATP + L-Serine + tRNA(Ser) <=> AMP + Diphosphate + L-Seryl-tRNA(Ser) (R03662, EC 6.1.1.11). Catalysed by seryl-tRNA synthetase: serS (SNE25_02505).
  L-Threonine => L-Threonyl-tRNA(Thr). ATP + L-Threonine + tRNA(Thr) <=> AMP + Diphosphate + L-Threonyl-tRNA(Thr) (R03663, EC 6.1.1.3). Catalysed by threonyl-tRNA synthetase: thrS (SNE25_18230).
  L-Tryptophan => L-Tryptophanyl-tRNA(Trp). ATP + L-Tryptophan + tRNA(Trp) <=> AMP + Diphosphate + L-Tryptophanyl-tRNA(Trp) (R03664, EC 6.1.1.2). Catalysed by tryptophanyl-tRNA synthetase: trpS (SNE25_14320).
  L-Valine => L-Valyl-tRNA(Val). ATP + L-Valine + tRNA(Val) <=> AMP + Diphosphate + L-Valyl-tRNA(Val) (R03665, EC 6.1.1.9). Catalysed by valyl-tRNA synthetase: SNE25_27525.
  L-Aspartate => L-Aspartyl-tRNA(Asp). tRNA(Asp) + L-Aspartate + ATP <=> L-Aspartyl-tRNA(Asp) + Diphosphate + AMP (R05577, EC 6.1.1.12). Catalysed by aspartyl-tRNA synthetase: aspS (SNE25_03105).
  L-Glutamate => L-Glutamyl-tRNA(Glu). tRNA(Glu) + L-Glutamate + ATP <=> L-Glutamyl-tRNA(Glu) + Diphosphate + AMP (R05578, EC 6.1.1.17). Catalysed by glutamyl-tRNA synthetase: gltX (SNE25_02600).
  L-Serine => L-Seryl-tRNA(Sec). ATP + L-Serine + tRNA(Sec) <=> AMP + Diphosphate + L-Seryl-tRNA(Sec) (R08218, EC 6.1.1.11). Catalysed by seryl-tRNA synthetase: serS.

Other genes on the map:
  SNE25_29495: tRNA-Ala [K14218]
  SNE25_30930: tRNA-Ala [K14218]
  SNE25_31485: tRNA-Ala [K14218]
  SNE25_02950: tRNA-Arg [K14219]
  SNE25_07800: tRNA-Arg [K14219]
  SNE25_25385: tRNA-Arg [K14219]
  SNE25_27055: tRNA-Arg [K14219]
  SNE25_06705: tRNA-Asn [K14220]
  SNE25_03930: tRNA-Asp [K14221]
  SNE25_04790: tRNA-Cys [K14222]
  SNE25_07375: tRNA-Cys [K14222]
  SNE25_25815: tRNA-Cys [K14222]
  SNE25_07510: tRNA-Gln [K14223]
  SNE25_01045: tRNA-Glu [K14224]
  SNE25_02025: tRNA-Gly [K14225]
  SNE25_08710: tRNA-Gly [K14225]
  SNE25_11360: tRNA-Gly [K14225]
  SNE25_11585: tRNA-Gly [K14225]
  SNE25_11890: tRNA-His [K14226]
  SNE25_04785: tRNA-Ile [K14227]
  SNE25_29500: tRNA-Ile [K14227]
  SNE25_31490: tRNA-Ile [K14227]
  SNE25_11355: tRNA-Leu [K14228]
  SNE25_11580: tRNA-Leu [K14228]
  SNE25_13335: tRNA-Leu [K14228]
  SNE25_13340: tRNA-Leu [K14228]
  SNE25_18070: tRNA-Leu [K14228]
  SNE25_18105: tRNA-Leu [K14228]
  SNE25_13325: tRNA-Lys [K14229]
  SNE25_23030: tRNA-Lys [K14229]
  SNE25_01805: tRNA-Met [K14230]
  SNE25_20495: tRNA-OTHER [K14230]
  SNE25_20785: tRNA-Ile [K14230]
  SNE25_21075: tRNA-Met [K14230]
  SNE25_30145: tRNA-Met [K14230]
  SNE25_27800: tRNA-Phe [K14231]
  SNE25_02165: tRNA-Pro [K14232]
  SNE25_15295: tRNA-Pro [K14232]
  SNE25_16600: tRNA-Ser [K14233]
  SNE25_24565: tRNA-Ser [K14233]
  SNE25_30630: tRNA-Ser [K14233]
  SNE25_08700: tRNA-Thr [K14234]
  SNE25_08715: tRNA-Thr [K14234]
  SNE25_08725: tRNA-Trp [K14235]
  SNE25_08705: tRNA-Tyr [K14236]
  SNE25_00575: tRNA-Val [K14237]
